Reactions with no subsystem in Ornithinibacillus scapharcae TW25
Subsystem of EMBL GEMs Ornithinibacillus scapharcae TW25, a genome-scale metabolic model of Ornithinibacillus scapharcae TW25. It holds 22 reactions and 18 genes.

1. Cysteine transaminase irreversible (CYSTAi), EC 2.6.1.3
   L-Glutamate + Mercaptopyruvate → 2-Oxoglutarate + L-Cysteine  (cytosol)

2. SCYSSL (SCYSSL_1)
   2 Reduced glutathione + S-Sulfo-L-cysteine ⇌ L-Cysteine + Oxidized glutathione + H+ + Sulfite  (cytosol)

3. Biomass reaction (Growth)
   0.000215957 10-Formyltetrahydrofolate + 0.497466 L-Alanine + 0.000215957 S-Adenosyl-L-methionine + 0.286451 L-Arginine + 0.233442 L-Asparagine + 0.233442 L-Aspartate + 52.4155 ATP + 0.00504062 Calcium + 0.00504062 Chloride + 0.000557809 CoA + 9.68419e-05 Co2+ + 0.129292 CTP + 0.000686609 Cu2+ + 0.0886878 L-Cysteine + 0.0253397 DATP + 0.0261638 DCTP + 0.0261638 DGTP + 0.0253397 DTTP + 0.000215957 FAD + 0.00650293 Fe2+ + 0.00756142 Fe3+ + 0.254849 L-Glutamine + 0.254849 L-Glutamate + 0.59329 Glycine + 0.208303 GTP + 47.0666 H2O + 0.0917461 L-Histidine + 0.281354 L-Isoleucine + 0.189029 Potassium + 0.436303 L-Leucine + 0.332324 L-Lysine + 0.148832 L-Methionine + 0.00840103 Magnesium + 0.000215957 5,10-Methylenetetrahydrofolate + 0.000669178 Mn2+ + 9.68419e-05 Menaquinol 8 + 0.00177318 NAD+ + 0.000432883 NADP+ + 0.179414 L-Phenylalanine + 0.214074 L-Proline + 0.000215957 Pyridoxal 5'-phosphate + 0.000215957 Riboflavin + 0.208977 L-Serine + 0.004201 Sulfate + 0.000215957 5,6,7,8-Tetrahydrofolate + 0.000215957 Thiamine diphosphate + 0.245675 L-Threonine + 0.0550478 L-Tryptophan + 0.133541 L-Tyrosine + 0.0968419 Undecaprenyl-diphospho-N-acetylmuramoyl-(N-acetylglucosamine)-L-ala-D-glu-meso-2,6-diaminopimeloyl-D-ala-D-ala + 0.139553 UTP + 0.409798 L-Valine + 0.000330231 Zinc → 52.2462 ADP + 52.2462 H+ + 52.242 Phosphate + 0.749462 Diphosphate  (cytosol)

4. Cystathionine b synthase (CYSTS_2)
   L-Homocysteine + L-Serine → H2O + L Cystathionine  (cytosol)
   Genes: WP_010093782.1

5. Cystathionine g lyase (CYSTGL_1)
   H2O + L Cystathionine → 2-Oxobutanoate + L-Cysteine + Ammonium  (cytosol)
   Genes: WP_010093781.1

6. 3 hydroxyacyl CoA dehydratase  3 hydroxydodecanoyl CoA (ECOAH5_2)
   (S)-3-Hydroxydodecanoyl-CoA ⇌ H2O + Trans Dodec 2 enoyl CoA  (cytosol)
   Genes: WP_010099061.1 or WP_029191061.1

7. NAD(P)H-flavin oxidoreductase (FLDO), EC 1.5.1.39
   Reduced FMN + NADP+ → FMN + H+ + NADPH  (cytosol)
   Genes: WP_010094516.1 or WP_010098753.1

8. Glutathione peroxidase (GTHPe_1)
   Oxidized glutathione + 2 H2O ⇌ 2 Reduced glutathione + Hydrogen peroxide  (extracellular space)
   Genes: WP_010098172.1

9. 3 hydroxyacyl CoA dehydrogenase  acetoacetyl CoA (HACD1_2)
   Acetoacetyl-CoA + H+ + NADH ⇌ NAD+ + S 3 Hydroxybutyryl CoA  (cytosol)
   Genes: WP_010095084.1 or WP_010099491.1

10. 3 hydroxyacyl CoA dehydratase  3 hydroxybutanoyl CoA (ECOAH1_2)
   S 3 Hydroxybutyryl CoA ⇌ Crotonoyl-CoA + H2O  (cytosol)
   Genes: WP_010099061.1 or WP_029191061.1

11. IMP cyclohydrolase (ICH), EC 3.5.4.10
   5-Formamido-1-(5-phospho-D-ribosyl)imidazole-4-carboxamide → H2O + IMP  (cytosol)
   Genes: WP_010097441.1

12. 3-ketoacyl-CoA thiolase (KAT2), EC 2.3.1.9
   3-Oxohexanoyl-CoA + CoA → Acetyl-CoA + Butanoyl-CoA  (cytosol)
   Genes: WP_010098148.1

13. Hydroxymethylglutaryl CoA synthase (ir) (HMGCOASi), EC 2.3.3.10
   Acetoacetyl-CoA + Acetyl-CoA + H2O → CoA + H+ + Hydroxymethylglutaryl CoA  (cytosol)
   Genes: WP_010093523.1 or WP_010097999.1

14. Hydroxymethylglutaryl CoA reductase (ir) (HMGCOARi), EC 1.1.1.34
   2 H+ + 2 NADPH + Hydroxymethylglutaryl CoA → CoA + 2 NADP+ + R Mevalonate  (cytosol)
   Genes: WP_010099570.1

15. 3-ketoacyl-CoA thiolase (KAT3), EC 2.3.1.9
   3-Oxooctanoyl-CoA + CoA → Acetyl-CoA + Hexanoyl-CoA (n-C6:0CoA)  (cytosol)
   Genes: WP_010098148.1

16. 3-ketoacyl-CoA thiolase (KAT4), EC 2.3.1.9
   3-Oxodecanoyl-CoA + CoA → Acetyl-CoA + Octanoyl-CoA (n-C8:0CoA)  (cytosol)
   Genes: WP_010098148.1

17. 3-ketoacyl-CoA thiolase (KAT5), EC 2.3.1.9
   3-Oxododecanoyl-CoA + CoA → Acetyl-CoA + Decanoyl-CoA (n-C10:0CoA)  (cytosol)
   Genes: WP_010098148.1

18. 3-ketoacyl-CoA thiolase (KAT6), EC 2.3.1.9
   3-Oxotetradecanoyl-CoA + CoA → Acetyl-CoA + Dodecanoyl-CoA (n-C12:0CoA)  (cytosol)
   Genes: WP_010098148.1

19. 3-ketoacyl-CoA thiolase (KAT7), EC 2.3.1.9
   3-Oxohexadecanoyl-CoA + CoA → Acetyl-CoA + Tetradecanoyl-CoA (n-C14:0CoA)  (cytosol)
   Genes: WP_010098148.1

20. Nicotinate phosphoribosyltransferase (NCTPPRT)
   Nicotinate D-ribonucleotide + Diphosphate ⇌ H+ + Nicotinate + 5-Phospho-alpha-D-ribose 1-diphosphate  (cytosol)
   Genes: WP_010096622.1

21. Phosphoglycerate kinase (PGK_1)
   3-Phospho-D-glyceroyl phosphate + ADP ⇌ 3-Phospho-D-glycerate + ATP  (cytosol)
   Genes: WP_010098441.1

22. Phosphoglycerate mutase (PGM_1), EC 5.4.2.12
   3-Phospho-D-glycerate ⇌ D-Glycerate 2-phosphate  (cytosol)
   Genes: WP_010097972.1 or WP_010098439.1

Genes: WP_010093781.1, WP_010093782.1, WP_010099061.1, WP_029191061.1, WP_010094516.1, WP_010098753.1, WP_010098172.1, WP_010095084.1, WP_010099491.1, WP_010099570.1, WP_010093523.1, WP_010097999.1, WP_010097441.1, WP_010098148.1, WP_010096622.1, WP_010098441.1, WP_010097972.1, WP_010098439.1